Organism: Paraburkholderia ribeironis. Proteins placed by automatic annotation (unreviewed entries).

Member: lipid IVA 3-deoxy-D-manno-octulosonic acid transferase (EC 2.4.99.12). Genes: waaA (BN2475_80107, A0A1N7RNQ5)
  lipid IVA (E. coli) + CMP-3-deoxy-beta-D-manno-octulosonate = alpha-Kdo-(2->6)-lipid IVA (E. coli) + CMP + H(+) [RHEA:28066]

Pathway: LPS core biosynthesis (bacterial outer membrane biogenesis) in Paraburkholderia ribeironis.
